# Multi-process regulation > TOR (Target Of Rapamycin) signalling > TORC complex > regulatory component LST8

Organism: Spirodela polyrhiza
Source: MapMan bin assignment (PLAZA 5.0)

Genes assigned to this bin (1):
- Spipo23G0017500

Identifier: 27.10.1.3
Parent bin: Multi-process regulation > TOR (Target Of Rapamycin) signalling > TORC complex
